# Protein homeostasis > ubiquitin-proteasome system > ubiquitin-fold protein conjugation > Cullin-based ubiquitylation complexes > CUL4-DDB1 E3 ubiquitin ligase complexes

Organism: Magnolia biondii
Source: MapMan bin assignment (PLAZA 5.0)

Protein homeostasis > ubiquitin-proteasome system > ubiquitin-fold protein conjugation > Cullin-based ubiquitylation complexes > CUL4-DDB1 E3 ubiquitin ligase complexes > core adapter component DDB1 (1):
MBI18_g10584_MAGBIO

Protein homeostasis > ubiquitin-proteasome system > ubiquitin-fold protein conjugation > Cullin-based ubiquitylation complexes > CUL4-DDB1 E3 ubiquitin ligase complexes > COP10-DET1 module (1):
MBI11_g43687_MAGBIO

Protein homeostasis > ubiquitin-proteasome system > ubiquitin-fold protein conjugation > Cullin-based ubiquitylation complexes > CUL4-DDB1 E3 ubiquitin ligase complexes > substrate adaptor activities (7):
MBI05_g18070_MAGBIO, MBI05_g34737_MAGBIO, MBI06_g22399_MAGBIO, MBI08_g38602_MAGBIO, MBI10_g16795_MAGBIO, MBI07_g30184_MAGBIO, MBI06_g42714_MAGBIO

Identifier: 19.2.2.8.3
Parent bin: Protein homeostasis > ubiquitin-proteasome system > ubiquitin-fold protein conjugation > Cullin-based ubiquitylation complexes
Child terms with annotated genes: Protein homeostasis > ubiquitin-proteasome system > ubiquitin-fold protein conjugation > Cullin-based ubiquitylation complexes > CUL4-DDB1 E3 ubiquitin ligase complexes > core adapter component DDB1 (1); Protein homeostasis > ubiquitin-proteasome system > ubiquitin-fold protein conjugation > Cullin-based ubiquitylation complexes > CUL4-DDB1 E3 ubiquitin ligase complexes > COP10-DET1 module (1); Protein homeostasis > ubiquitin-proteasome system > ubiquitin-fold protein conjugation > Cullin-based ubiquitylation complexes > CUL4-DDB1 E3 ubiquitin ligase complexes > substrate adaptor activities (7)
